Chronic myeloid leukemia - Lemur catta (Ring-tailed lemur)
KEGG pathway lcat05220
Organism: Lemur catta (Ring-tailed lemur) (Eukaryotes > Animals > Mammals > Primates)
Derived from the reference map by orthology, which does not show that the pathway is active here.
Class: Human Diseases > Cancer: specific types

## Interactions and regulation (reference wiring, genes placed by orthology)
- Key: -> activation, -| inhibition, => induced expression, =| repressed expression, --- binding, -+- dissociation, ..> indirect effect, -/- lost interaction, ... state change.
- ABL1/BCR -> GRB2; STAT5B/123620959 [STAT5A]
- ABL1/BCR -> the complex of CRK/CRKL + CBL; SHC1 group (SHC1, SHC2, SHC3, SHC4) (phosphorylation)
- ABL1/BCR ..> MYC
- the complex of CRK/CRKL + CBL -> PIK3CB group (PIK3CB, PIK3CA, PIK3CD, PIK3R2, PIK3R1, 123634187 [PIK3R1_2_3])
- PIK3CB group is linked to AKT2/AKT3/AKT1 via Phosphatidylinositol-3,4,5-trisphosphate
- AKT2/AKT3/AKT1 -> CHUK/IKBKB/IKBKG; MDM2/123627975 [MDM2] (phosphorylation)
- AKT2/AKT3/AKT1 -| BAD; CDKN1B (phosphorylation)
- BAD -| BCL2L1
- CHUK/IKBKB/IKBKG phosphorylates NFKBIA
- MDM2/123627975 [MDM2] -| TP53
- GRB2 -> GAB2; SOS1/SOS2
- GAB2 -> PIK3CB group; PTPN11
- SOS1/SOS2 -> HRAS/KRAS/NRAS
- HRAS/KRAS/NRAS -> BRAF/RAF1/ARAF
- BRAF/RAF1/ARAF -> MAP2K1/MAP2K2 (phosphorylation)
- MAP2K1/MAP2K2 -> MAPK1/MAPK3 (phosphorylation)
- STAT5B/123620959 [STAT5A] => BCL2L1
- NFKB1/RELA -+- NFKBIA
- 123645633 [CDKN2A] -/- MDM2/123627975 [MDM2]
- TP53 => CDKN1A
- CDKN1A -| the complex of CDK4/CDK6 + CCND1
- the complex of CDK4/CDK6 + CCND1 phosphorylates RB1
- 123645633 [CDKN2A] -/- the complex of CDK4/CDK6 + CCND1
- TP53 -/- CDKN1A; GADD45B/GADD45A/GADD45G; BAX; BAK1; DDB2; POLK
- E2F1/E2F2/E2F3 -+- RB1
- TGFB1/TGFB2/TGFB3 -> the complex of TGFBR2 + TGFBR1
- the complex of TGFBR2 + TGFBR1 -> SMAD3 (phosphorylation)
- SMAD4 --- SMAD3
- MECOM -> the complex of HDAC2 group (HDAC2, HDAC1, 123630240 [HDAC1_2], 123634666 [HDAC1_2]) + CTBP1/CTBP2
- MECOM/RUNX1 -> the complex of HDAC2 group + CTBP1/CTBP2

## Genes
- PIK3CB (123629856): phosphatidylinositol 4,5-bisphosphate 3-kinase catalytic subunit beta isoform isoform X1 [K00922; EC 2.7.1.153]
- PIK3CA (123630278): phosphatidylinositol 4,5-bisphosphate 3-kinase catalytic subunit alpha isoform [K00922; EC 2.7.1.153]
- PIK3CD (123634506): phosphatidylinositol 4,5-bisphosphate 3-kinase catalytic subunit delta isoform [K00922; EC 2.7.1.153]
- CDK4 (123639589): cyclin-dependent kinase 4 [K02089; EC 2.7.11.22]
- CDK6 (123647595): cyclin-dependent kinase 6 isoform X1 [K02091; EC 2.7.11.22]
- BAD (123641429): bcl2-associated agonist of cell death isoform X1 [K02158]
- BAX (123623846): apoptosis regulator BAX isoform X1 [K02159]
- NFKB1 (123627206): nuclear factor NF-kappa-B p105 subunit isoform X1 [K02580]
- 123634187: phosphatidylinositol 3-kinase regulatory subunit gamma [K02649]
- PIK3R2 (123639706): phosphatidylinositol 3-kinase regulatory subunit beta [K02649]
- PIK3R1 (123648578): phosphatidylinositol 3-kinase regulatory subunit alpha isoform X1 [K02649]
- HRAS (123642937): GTPase HRas isoform X1 [K02833]
- SOS1 (123636823): son of sevenless homolog 1 isoform X1 [K03099]
- SOS2 (123649468): son of sevenless homolog 2 [K03099]
- POLK (123648554): DNA polymerase kappa isoform X1 [K03511; EC 2.7.7.7]
- GRB2 (123650792): growth factor receptor-bound protein 2 [K04364]
- BRAF (123647642): serine/threonine-protein kinase B-raf isoform X1 [K04365; EC 2.7.11.1]
- RAF1 (123638125): RAF proto-oncogene serine/threonine-protein kinase isoform X1 [K04366; EC 2.7.11.1]
- MAP2K1 (123631625): dual specificity mitogen-activated protein kinase kinase 1 [K04368; EC 2.7.12.2]
- MAP2K2 (123633879): dual specificity mitogen-activated protein kinase kinase 2 [K04369; EC 2.7.12.2]
- MAPK1 (123626228): mitogen-activated protein kinase 1 [K04371; EC 2.7.11.24]
- MAPK3 (123632778): mitogen-activated protein kinase 3 isoform X1 [K04371; EC 2.7.11.24]
- MYC (123644625): myc proto-oncogene protein [K04377]
- TGFBR2 (123627989): TGF-beta receptor type-2 isoform X1 [K04388; EC 2.7.11.30]
- GADD45B (123633177): growth arrest and DNA damage-inducible protein GADD45 beta isoform X1 [K04402]
- GADD45A (123635537): growth arrest and DNA damage-inducible protein GADD45 alpha [K04402]
- GADD45G (123645865): growth arrest and DNA damage-inducible protein GADD45 gamma [K04402]
- CRK (123620702): adapter molecule crk isoform X1 [K04438]
- CRKL (123626242): crk-like protein isoform X1 [K04438]
- TP53 (123650900): cellular tumor antigen p53 [K04451]
- AKT2 (123624322): RAC-beta serine/threonine-protein kinase isoform X1 [K04456; EC 2.7.11.1]
- AKT3 (123627566): RAC-gamma serine/threonine-protein kinase isoform X1 [K04456; EC 2.7.11.1]
- AKT1 (123643797): RAC-alpha serine/threonine-protein kinase [K04456; EC 2.7.11.1]
- MECOM (123630238): histone-lysine N-methyltransferase MECOM isoform X1 [K04462; EC 2.1.1.367]
- CHUK (123650134): inhibitor of nuclear factor kappa-B kinase subunit alpha isoform X1 [K04467; EC 2.7.11.10]
- CTBP1 (123622160): C-terminal-binding protein 1 isoform X1 [K04496; EC 1.1.1.428]
- CTBP2 (123649811): C-terminal-binding protein 2 isoform X1 [K04496; EC 1.1.1.428]
- SMAD4 (123621953): mothers against decapentaplegic homolog 4 isoform X1 [K04501]
- CCND1 (123642799): G1/S-specific cyclin-D1 isoform X1 [K04503]
- BCL2L1 (123622846): bcl-2-like protein 1 [K04570]
- TGFBR1 (123645745): TGF-beta receptor type-1 isoform X1 [K04674; EC 2.7.11.30]
- CBL (123641479): E3 ubiquitin-protein ligase CBL isoform X1 [K04707; EC 2.3.2.27]
- NFKBIA (123650127): NF-kappa-B inhibitor alpha [K04734]
- RELA (123641353): transcription factor p65 isoform X1 [K04735]
- 123630240: histone deacetylase 1-like [K06067; EC 3.5.1.98]
- HDAC2 (123633182): histone deacetylase 2 [K06067; EC 3.5.1.98]
- 123634666: LOW QUALITY PROTEIN: histone deacetylase 1-like [K06067; EC 3.5.1.98]
- HDAC1 (123635833): histone deacetylase 1 [K06067; EC 3.5.1.98]
- SHC1 (123634038): SHC-transforming protein 1 isoform X1 [K06279]
- RB1 (123649357): retinoblastoma-associated protein isoform X1 [K06618]
- ABL1 (123646592): tyrosine-protein kinase ABL1 isoform X1 [K06619; EC 2.7.10.2]
- E2F3 (123638325): transcription factor E2F3 isoform X1 [K06620]
- 123645633: cyclin-dependent kinase inhibitor 2A [K06621]
- CDKN1B (123639989): cyclin-dependent kinase inhibitor 1B [K06624]
- CDKN1A (123632883): cyclin-dependent kinase inhibitor 1 [K06625]
- 123627975: E3 ubiquitin-protein ligase Mdm2-like [K06643; EC 2.3.2.27]
- MDM2 (123639534): E3 ubiquitin-protein ligase Mdm2 isoform X1 [K06643; EC 2.3.2.27]
- IKBKB (123626609): inhibitor of nuclear factor kappa-B kinase subunit beta isoform X1 [K07209; EC 2.7.11.10]
- IKBKG (123628501): NF-kappa-B essential modulator isoform X1 [K07210]
- PTPN11 (123626029): tyrosine-protein phosphatase non-receptor type 11 isoform X1 [K07293; EC 3.1.3.48]
- KRAS (123639921): GTPase KRas [K07827]
- NRAS (123635081): GTPase NRas [K07828]
- GAB2 (123642288): GRB2-associated-binding protein 2 isoform X1 [K08091]
- RUNX1 (123630713): runt-related transcription factor 1 isoform X1 [K08367]
- ARAF (123628637): serine/threonine-protein kinase A-Raf isoform X1 [K08845; EC 2.7.11.1]
- BCR (123625697): breakpoint cluster region protein [K08878; EC 2.7.11.1]
- E2F2 (123634427): transcription factor E2F2 isoform X1 [K09389]
- DDB2 (123642672): DNA damage-binding protein 2 isoform X1 [K10140]
- 123620959: signal transducer and activator of transcription 5A [K11223]
- STAT5B (123620957): signal transducer and activator of transcription 5B isoform X1 [K11224]
- TGFB1 (123624079): transforming growth factor beta-1 proprotein isoform X1 [K13375]
- TGFB2 (123626839): transforming growth factor beta-2 proprotein isoform X1 [K13376]
- TGFB3 (123646462): transforming growth factor beta-3 proprotein isoform X1 [K13377]
- BAK1 (123632819): bcl-2 homologous antagonist/killer [K14021]
- SHC2 (123632067): SHC-transforming protein 2 isoform X1 [K17447]
- SHC3 (123645857): SHC-transforming protein 3 [K17448]
- SHC4 (123622389): SHC-transforming protein 4 [K17449]
- E2F1 (123622430): transcription factor E2F1 isoform X1 [K17454]
- SMAD3 (123631693): mothers against decapentaplegic homolog 3 isoform X1 [K23605]
